Pathway: Arginine and proline metabolism - Oculina patagonica
KEGG pathway opg00330
Organism: Oculina patagonica
Derived from the reference map by orthology, which does not show that the pathway is active here.
Only part of this genome's gene assignments is listed here.
Class: Metabolism > Amino acid metabolism

Creatine pathway (module M00047, complete in this genome):
(1) L-Arginine <=> Guanidinoacetate. L-Arginine + Glycine <=> L-Ornithine + Guanidinoacetate (R00565, EC 2.1.4.1). Catalysed by glycine amidinotransferase: LOC144643923 (144643923), LOC144644853 (144644853).
(2) Guanidinoacetate => Creatine. S-Adenosyl-L-methionine + Guanidinoacetate <=> S-Adenosyl-L-homocysteine + Creatine (R01883, EC 2.1.1.2). Catalysed by guanidinoacetate N-methyltransferase: LOC144641585 (144641585).
(3) Creatine => Phosphocreatine. ATP + Creatine <=> ADP + Phosphocreatine (R01881, EC 2.7.3.2). Catalysed by creatine kinase: LOC144630386 (144630386), LOC144638073 (144638073), LOC144638203 (144638203), LOC144639723 (144639723), LOC144651755 (144651755), LOC144659933 (144659933), LOC144660062 (144660062), LOC144660265 (144660265).
(4) Phosphocreatine => Creatinine. Phosphocreatine <=> Creatinine + Orthophosphate (R07420). Non-enzymatic.

Further reactions:
  N4-Acetylaminobutanal => 4-Acetamidobutanoate. N4-Acetylaminobutanal + NAD+ + H2O <=> 4-Acetamidobutanoate + NADH + H+ (R05050, EC 1.2.1.3). Catalysed by aldehyde dehydrogenase family 9 member A1: LOC144664032 (144664032).
  L-Arginine => N(omega)-Hydroxyarginine. L-Arginine + Oxygen + NADPH + H+ <=> N(omega)-Hydroxyarginine + NADP+ + H2O (R00558, EC 1.14.13.39). Catalysed by nitric-oxide synthase, brain: LOC144647100 (144647100), LOC144647106 (144647106), LOC144647108 (144647108).
  N(omega)-Hydroxyarginine => Nitric oxide. NADPH + 2 N(omega)-Hydroxyarginine + 2 Oxygen + H+ <=> NADP+ + 2 Nitric oxide + 2 L-Citrulline + 2 H2O (R00111, EC 1.14.13.39). Catalysed by nitric-oxide synthase, brain: LOC144647100, LOC144647106, LOC144647108.
  4-Aminobutanoate => 4-Guanidinobutanoate. L-Arginine + 4-Aminobutanoate <=> L-Ornithine + 4-Guanidinobutanoate (R01989, EC 2.1.4.1). Catalysed by glycine amidinotransferase: LOC144643923, LOC144644853.
  4-Aminobutyraldehyde => 4-Aminobutanoate. 4-Aminobutyraldehyde + NADP+ + H2O <=> 4-Aminobutanoate + NADPH + H+ (R01986, EC 1.2.1.3). Catalysed by aldehyde dehydrogenase family 9 member A1: LOC144664032.
  4-Aminobutyraldehyde => 4-Aminobutanoate. 4-Aminobutyraldehyde + NAD+ + H2O <=> 4-Aminobutanoate + NADH + H+ (R02549, EC 1.2.1.3). Catalysed by aldehyde dehydrogenase family 9 member A1: LOC144664032.

Modules complete in this genome:
  Creatine pathway (M00047)
